Organism: Bacteroides stercorirosoris. Proteins placed by automatic annotation (unreviewed entries).

Sub-pathway: N-formimidoyl-L-glutamate from L-histidine
Step 1 of 3: histidine ammonia-lyase (EC 4.3.1.3). Genes: SAMN05444350_1557 (A0A1M6LTU6)
  L-histidine = trans-urocanate + NH4(+) [RHEA:21232]
Step 2 of 3: urocanate hydratase (EC 4.2.1.49). Genes: SAMN05444350_1553 (A0A1M6LTL2)
  4-imidazolone-5-propanoate = trans-urocanate + H2O [RHEA:13101]
Step 3 of 3: imidazolonepropionase (EC 3.5.2.7). Genes: hutI (SAMN05444350_1555, A0A1M6LTH5)
  4-imidazolone-5-propanoate + H2O = N-formimidoyl-L-glutamate [RHEA:23660]

Not placed at a step:
Other members. Genes: SAMN05444350_1554 (A0A1M6LTH1)

Pathway: L-histidine degradation into L-glutamate (amino-acid degradation) in Bacteroides stercorirosoris.
